Pathway: Peroxisome - Pusillimonas sp. T7-7
KEGG pathway put04146
Organism: Pusillimonas sp. T7-7 (Prokaryotes > Bacteria > Betaproteobacteria > Pusillimonas)
Projected from a reference pathway through KEGG orthologs, so not all of it need apply to this organism.
Only part of this genome's gene assignments is listed here.
Class: Cellular Processes > Transport and catabolism

Peroxisomes are essential organelles that play a key role in redox signalling and lipid homeostasis. They contribute to many crucial metabolic processes such as fatty acid oxidation, biosynthesis of ether lipids and free radical detoxification. The biogenesis of peroxisomes starts with the early peroxins PEX3, PEX16 and PEX19 and proceeds via several steps. The import of membrane proteins into peroxisomes needs PEX19 for recognition, targeting and insertion via docking at PEX3. Matrix proteins in the cytosol are recognized by peroxisomal targeting signals (PTS) and transported to the docking complex at the peroxisomal membrane. Peroxisomes' deficiencies lead to severe and often fatal inherited peroxisomal disorders (PD). PDs are usually classified in two groups. The first group is disorders of peroxisome biogenesis which include Zellweger syndrome, and the second group is single peroxisomal enzyme deficiencies.

[Genes]
* PT7_1922: isocitrate dehydrogenase [K00031; EC 1.1.1.42]
* PT7_1574: serine-glyoxylate aminotransferase [K00830; EC 2.6.1.44, 2.6.1.45, 2.6.1.51]
* PT7_0158: putative malonyl-CoA decarboxylase [K01578; EC 4.1.1.9]
* PT7_2188: hydroxymethylglutaryl-CoA lyase [K01640; EC 4.1.3.4]
* PT7_2568: hydroxymethylglutaryl-CoA lyase [K01640; EC 4.1.3.4]
* PT7_3388: pyruvate carboxyltransferase [K01640; EC 4.1.3.4]
* PT7_1306: putative AMP-binding enzyme [K01897; EC 6.2.1.3]
* PT7_2885: acyl-CoA synthetase, long-chain-fatty-acid--CoA ligase [K01897; EC 6.2.1.3]
* PT7_0190: NAD+ diphosphatase [K03426; EC 3.6.1.22]
* PT7_2928: catalase [K03781; EC 1.11.1.6]
* PT7_0697: superoxide dismutase, Fe-Mn family [K04564; EC 1.15.1.1]
* PT7_2348: superoxide dismutase, Cu-Zn family [K04565; EC 1.15.1.1]
